MapMan bin: Phytohormone action > strigolactone > perception and signal transduction > signal transducer (MAX2)
Species: Dioscorea dumetorum
Database: MapMan bin assignment (PLAZA 5.0)
Identifier: 11.9.2.2
Parent bin: Phytohormone action > strigolactone > perception and signal transduction

Genes assigned to this bin (1):
- DDU314G0247
